GDP-alpha-D-mannose biosynthesis in Pavo cristatus

Class: Nucleotide-sugar biosynthesis. Proteins placed by automatic annotation (unreviewed entries).

Sub-pathway: alpha-D-mannose 1-phosphate from D-fructose 6-phosphate
Step 1 of 2: mannose-6-phosphate isomerase (EC 5.3.1.8). Genes: ENSPSTG00000018517.1 (A0A8C9G5X3)
  D-mannose 6-phosphate = D-fructose 6-phosphate [RHEA:12356]
Step 2 of 2: phosphomannomutase (EC 5.4.2.8). Genes: ENSPSTG00000016572.1 (A0A8C9FXJ9), ENSPSTG00000001166.1 (A0A8C9L363)
  alpha-D-mannose 1-phosphate = D-mannose 6-phosphate [RHEA:11140]

Not placed at a step:
Other members. Genes: ENSPSTG00000003666.1 (A0A8C9EUG3)
